One subsystem of EMBL GEMs Bifidobacterium bombi DSM 19703, a genome-scale metabolic model of Bifidobacterium bombi DSM 19703: 6 reactions and 2 genes.
The model file names no subsystems; reactions are grouped by the subsystem or pathway that their identifiers have in BiGG, VMH, KEGG or MetaCyc, so a group may be only a fragment of its pathway.

1. Mevalonate kinase  atp, EC 2.7.1.36
   ATP + R Mevalonate → ADP + H+ + R 5 Phosphomevalonate  (cytosol)
   Genes: WP_081867402.1

2. Phosphomevalonate kinase, EC 2.7.4.2
   ATP + R 5 Phosphomevalonate → ADP + R 5 Diphosphomevalonate  (cytosol)

3. Diphosphomevalonate decarboxylase, EC 4.1.1.33
   ATP + R 5 Diphosphomevalonate → ADP + CO2 + Isopentenyl diphosphate + Phosphate  (cytosol)
   Genes: WP_081867401.1

4. Mevalonate kinase  ctp, EC 2.7.1.36
   CTP + R Mevalonate → CDP + H+ + R 5 Phosphomevalonate  (cytosol)
   Genes: WP_081867402.1

5. Mevalonate kinase  gtp, EC 2.7.1.36
   GTP + R Mevalonate → GDP + H+ + R 5 Phosphomevalonate  (cytosol)
   Genes: WP_081867402.1

6. Mevalonate kinase  utp, EC 2.7.1.36
   UTP + R Mevalonate → H+ + UDP + R 5 Phosphomevalonate  (cytosol)
   Genes: WP_081867402.1

Genes: WP_081867401.1, WP_081867402.1

Subsystem: Sterol Biosynthesis